Molybdopterin biosynthesis in [Clostridium] symbiosum WAL-14163

Class: Cofactor biosynthesis. Proteins placed by automatic annotation (unreviewed entries).

Member: molybdopterin molybdotransferase (EC 2.10.1.1). Genes: HMPREF9474_01509 (E7GKR4)
  adenylyl-molybdopterin + molybdate = Mo-molybdopterin + AMP + H(+) [RHEA:35047]
Member: GTP 3',8-cyclase (EC 4.1.99.22). Genes: HMPREF9474_01511 (E7GKR6)
  GTP + AH2 + S-adenosyl-L-methionine = (8S)-3',8-cyclo-7,8-dihydroguanosine 5'-triphosphate + 5'-deoxyadenosine + L-methionine + A + H(+) [RHEA:49576]
Member: cyclic pyranopterin monophosphate synthase (EC 4.6.1.17). Genes: moaC (HMPREF9474_01510, E7GKR5)
  (8S)-3',8-cyclo-7,8-dihydroguanosine 5'-triphosphate = cyclic pyranopterin phosphate + diphosphate [RHEA:49580]
Other members. Genes: HMPREF9474_01512 (E7GKR7)
